Mitosis

Organism: Ananas comosus
Source: Plant Reactome R-ACO-9640713; GO: mitotic cell cycle (GO:0000278)

Inferred computationally, by protein orthology, from the curated rice pathway; names of forms and residue numbers follow that pathway's proteins.

Part of: Cell cycle
Child pathways:
- G1 phase (followed by: G1/S transition)
- G1/S transition (followed by: S phase)
- S phase

Participating genes (sub-pathways included) (56): Aco000291.1.path1, Aco000704.1.path1, Aco000972.1.path1, Aco003042.1.path1, Aco003287.1.path1, Aco003691.1.path1, Aco004017.1.path1, Aco004143.1.path1, Aco004563.1.path1, Aco004660.1.path1, Aco006355.1.path1, Aco006781.1.path1, Aco007909.1.path1, Aco009249.1.path1, Aco009547.1.path1, Aco010397.1.path1, Aco011552.1.path1, Aco014102.1.path1, Aco016193.1.path1, Aco016808.1.path1, Aco016866.1.path1, Aco017032.1.path1, Aco017237.1.path1, Aco018220.1.path1, Aco021133.1.path1, Aco023254.1.path1, Aco026079.1.path1, Aco027574.1.path1, Aco028454.1.path1, Aco028935.1.path1, LOC109707020, LOC109707101, LOC109707416, LOC109707716, LOC109707929, LOC109708515, LOC109708802, LOC109710910, LOC109712012, LOC109713717, LOC109714195, LOC109714558, LOC109715853, LOC109719231, LOC109719779, LOC109720884, LOC109722468, LOC109722632, LOC109722640, LOC109722784, LOC109723263, LOC109723369, LOC109723678, LOC109726278, LOC109727804, LOC109729074